# Cell cycle organisation > germline development > embryogenesis > regulatory factor (GEX3)

Organism: Zoysia japonica ssp. nagirizaki
Source: MapMan bin assignment (PLAZA 5.0)

Genes assigned to this bin (1):
- Zjn_sc00037.1.g00730.1.am.mk

Identifier: 13.7.4.2
Parent bin: Cell cycle organisation > germline development > embryogenesis
